A KEGG organism pathway
Organism: Prevotella veroralis (Prokaryotes > Bacteria > Bacteroidota > Prevotella)
Genes are placed on KEGG's reference pathway by orthology. The organism may not use every step.

Reactions
L-Selenocysteine => L-Alanine + Hydrogen selenide. L-Selenocysteine + Reduced acceptor <=> Hydrogen selenide + L-Alanine + Acceptor (R03599, EC 4.4.1.16). Catalysed by cysteine desulfurase / selenocysteine lyase: J5A55_07470.
L-Selenomethionine => Selenomethionyl-tRNA(Met). ATP + L-Selenomethionine + tRNA(Met) <=> AMP + Diphosphate + Selenomethionyl-tRNA(Met) (R04773, EC 6.1.1.10). Catalysed by methionyl-tRNA synthetase: metG (J5A55_00735).
Selenite => Hydrogen selenide. Hydrogen selenide + 3 NADP+ + 3 H2O <=> Selenite + 3 NADPH + 5 H+ (R03596, EC 1.8.1.9). Catalysed by thioredoxin reductase (NADPH): trxB (J5A55_10990).
Methylselenic acid => Methaneselenol. 2 NADPH + 2 H+ + Methylselenic acid <=> 2 NADP+ + 2 H2O + Methaneselenol (R09372, EC 1.8.1.9). Catalysed by thioredoxin reductase (NADPH): trxB.

This pathway is Selenocompound metabolism - Prevotella veroralis.
KEGG pathway pvf00450
Class: Metabolism > Metabolism of other amino acids
